One subsystem of 16bestgem Fragilariopsis cylindrus, a genome-scale metabolic model of Fragilariopsis cylindrus: 9 reactions and 9 genes.

reaction | equation | compartment | EC | gene rule | PMID
pyridoxal-5'-phosphate phosphohydrolase | pyridoxal 5'-phosphate + H2O -> pyridoxal + phosphate | cytosol | - | FRACYDRAFT_224809 and FRACYDRAFT_270427 | -
Pyridoxine:NADP+ 4-oxidoreductase | NADP+ + pyridoxine <-> H+ + NADPH + pyridoxal | cytosol | - | (FRACYDRAFT_186879) or (FRACYDRAFT_160351) | -
ATP:pyridoxal 5'-phosphotransferase | pyridoxal + ATP -> pyridoxal 5'-phosphate + H+ + ADP | cytosol | - | FRACYDRAFT_275493 | -
Pyridoxamine-5'-phosphate:oxygen oxidoreductase (deaminating) | dioxygen + H2O + pyridoxamine 5'-phosphate -> pyridoxal 5'-phosphate + ammonium + hydrogen peroxide | cytosol | - | (FRACYDRAFT_180008) or (FRACYDRAFT_163404) or (FRACYDRAFT_195174) or (FRACYDRAFT_248133) | -
ATP:pyridoxal 5'-phosphotransferase | ATP + pyridoxine -> H+ + ADP + pyridoxine 5'-phosphate | cytosol | - | FRACYDRAFT_275493 | -
Pyridoxine 5-phosphate:oxygen oxidoreductase (deaminating) | dioxygen + pyridoxine 5'-phosphate -> hydrogen peroxide + pyridoxal 5'-phosphate | cytosol | - | (FRACYDRAFT_180008) or (FRACYDRAFT_163404) or (FRACYDRAFT_195174) or (FRACYDRAFT_248133) | -
pyridoxine-5'-phosphate phosphohydrolase | pyridoxine 5'-phosphate + H2O -> pyridoxine + phosphate | cytosol | - | FRACYDRAFT_224809 and FRACYDRAFT_270427 | -
ATP:pyridoxal 5'-phosphotransferase | ATP + pyridoxamine -> H+ + ADP + pyridoxamine 5'-phosphate | cytosol | - | FRACYDRAFT_275493 | -
pyridoxamine-5'-phosphate phosphohydrolase | pyridoxamine 5'-phosphate + H2O -> phosphate + pyridoxamine | cytosol | - | FRACYDRAFT_224809 and FRACYDRAFT_270427 | -

Subsystem: pyridoxal 5'-phosphate salvage II (plants)